# O-Antigen repeat unit biosynthesis - Halothece sp. PCC 7418
KEGG pathway hao00542
Organism: Halothece sp. PCC 7418 (Prokaryotes > Bacteria > Cyanobacteriota > Halothece)
Genes are placed on KEGG's reference pathway by orthology. The organism may not use every step.
Class: Metabolism > Glycan biosynthesis and metabolism

O-antigen is a repetitive glycan polymer synthesized as the most variable part in the lipopolysaccharide (LPS) biosynthesis (map00541). Structural diversity of O-antigen repeat units results from genetic diversity as summarized here for completely sequenced Escherichia coli genomes, many of which are for pathogenic strains.

## Genes
  PCC7418_1526: Glycosyl transferase, family 4, conserved region [K02851; EC 2.7.8.33, 2.7.8.35]
